Nucleotide Salvage Pathway in Psychroflexus torquis ATCC 700755
Subsystem of EMBL GEMs Psychroflexus torquis ATCC 700755, a genome-scale metabolic model of Psychroflexus torquis ATCC 700755. It holds 88 reactions and 41 genes.
The model file names no subsystems; reactions are grouped by the subsystem or pathway that their identifiers have in BiGG, VMH, KEGG or MetaCyc, so a group may be only a fragment of its pathway.

1. Adenylate kinase (ADK1), EC 2.7.4.3
   AMP + ATP ⇌ 2 ADP  (cytosol)
   Genes: WP_015022996.1

2. Adentylate kinase (GTP) (ADK3), EC 2.7.4.4
   AMP + GTP ⇌ ADP + GDP  (cytosol)
   Genes: WP_015022996.1 or WP_015024147.1

3. Ap4A synthetase (AP4AS), EC 2.7.7
   2 ATP + H+ → P1,P4-Bis(5'-adenosyl) tetraphosphate + Diphosphate  (cytosol)
   Genes: WP_015023448.1

4. Ap4A hydrolase (AP4AH), EC 3.6.1.41
   P1,P4-Bis(5'-adenosyl) tetraphosphate + H2O → 2 ADP + 2 H+  (cytosol)

5. ATP amine hydrolysis (spontaneous) (ATPHs), EC 3.5.4.18
   ATP + H+ + H2O → ITP + Ammonium  (cytosol)
   Genes: none (spontaneous)

6. Adentylate kinase (ITP) (ADK4)
   AMP + ITP ⇌ ADP + IDP  (cytosol)
   Genes: WP_015022996.1

7. Nucleoside-triphosphatase (ITP) (NTP10), EC 3.6.1.5
   H2O + ITP → H+ + IDP + Phosphate  (cytosol)
   Genes: WP_015023071.1 or WP_015025242.1

8. Nucleoside triphosphate pyrophosphorylase (itp) (NTPP9), EC 3.6.1.8
   H2O + ITP → H+ + IMP + Diphosphate  (cytosol)
   Genes: WP_015025438.1 or WP_015025632.1

9. Cytosine deaminase (CSND), EC 3.5.4.1
   Cytosine + H+ + H2O → Ammonium + Uracil  (cytosol)
   Genes: WP_015024390.1

10. Deoxyuridine phosphorylase (DURIPP), EC 2.4.2.4
   Deoxyuridine + Phosphate ⇌ 2-Deoxy-D-ribose 1-phosphate + Uracil  (cytosol)
   Genes: WP_015024518.1 or WP_015025824.1

11. Purine-nucleoside phosphorylase (Deoxyadenosine) (PUNP2), EC 2.4.2.1
   Deoxyadenosine + Phosphate ⇌ 2-Deoxy-D-ribose 1-phosphate + Adenine  (cytosol)
   Genes: WP_015024518.1 or WP_015025824.1

12. Purine-nucleoside phosphorylase (Deoxyguanosine) (PUNP4), EC 2.4.2.4
   Deoxyguanosine + Phosphate ⇌ 2-Deoxy-D-ribose 1-phosphate + Guanine  (cytosol)
   Genes: WP_015024518.1 or WP_015025824.1

13. Purine-nucleoside phosphorylase (Deoxyinosine) (PUNP6), EC 2.4.2.4
   Deoxyinosine + Phosphate ⇌ 2-Deoxy-D-ribose 1-phosphate + Hypoxanthine  (cytosol)
   Genes: WP_015024518.1 or WP_015025824.1

14. Hypoxanthine phosphoribosyltransferase (Hypoxanthine) (HXPRT), EC 2.4.2.8
   Hypoxanthine + 5-Phospho-alpha-D-ribose 1-diphosphate → IMP + Diphosphate  (cytosol)
   Genes: WP_015022995.1

15. Purine-nucleoside phosphorylase (Inosine) (PUNP5), EC 2.4.2.15
   Inosine + Phosphate ⇌ Hypoxanthine + Alpha-D-Ribose 1-phosphate  (cytosol)
   Genes: WP_015024518.1 or WP_015025824.1

16. Purine-nucleoside phosphorylase (Adenosine) (PUNP1), EC 2.4.2.1
   Adenosine + Phosphate ⇌ Adenine + Alpha-D-Ribose 1-phosphate  (cytosol)
   Genes: WP_015024518.1 or WP_015025824.1

17. Adenine deaminase (ADD), EC 3.5.4.2
   Adenine + H+ + H2O → Hypoxanthine + Ammonium  (cytosol)
   Genes: WP_015025018.1 or WP_015025578.1

18. Adenine phosphoribosyltransferase (ADPT), EC 2.4.2.8
   Adenine + 5-Phospho-alpha-D-ribose 1-diphosphate → AMP + Diphosphate  (cytosol)
   Genes: WP_015025404.1

19. Purine-nucleoside phosphorylase (Guanosine) (PUNP3), EC 2.4.2.15
   Guanosine + Phosphate ⇌ Guanine + Alpha-D-Ribose 1-phosphate  (cytosol)
   Genes: WP_015024518.1 or WP_015025824.1

20. Guanine phosphoribosyltransferase (GUAPRT), EC 2.4.2.8
   Guanine + 5-Phospho-alpha-D-ribose 1-diphosphate → GMP + Diphosphate  (cytosol)
   Genes: WP_015022995.1 or WP_015025404.1

21. Guanylate kinase (GMP:ATP) (GK1), EC 2.7.4.8
   ATP + GMP ⇌ ADP + GDP  (cytosol)
   Genes: WP_015024147.1

22. 5'-nucleotidase (GMP) (NTD9), EC 3.1.3.5
   GMP + H2O → Guanosine + Phosphate  (cytosol)
   Genes: WP_015023213.1

23. Purine-nucleoside phosphorylase (Xanthosine) (PUNP7), EC 2.4.2.1
   Phosphate + Xanthosine ⇌ Alpha-D-Ribose 1-phosphate + Xanthine  (cytosol)
   Genes: WP_015024518.1 or WP_015025824.1

24. Pyrimidine-nucleoside phosphorylase (uracil) (PYNP2r), EC 2.4.2.3
   Phosphate + Uridine ⇌ Alpha-D-Ribose 1-phosphate + Uracil  (cytosol)
   Genes: WP_015023133.1

25. Uracil phosphoribosyltransferase (UPPRT), EC 2.4.2.9
   5-Phospho-alpha-D-ribose 1-diphosphate + Uracil → Diphosphate + UMP  (cytosol)
   Genes: WP_015023009.1 or WP_015025392.1 or WP_015025930.1

26. 5'-nucleotidase (UMP) (NTD2), EC 3.1.3.5
   H2O + UMP → Phosphate + Uridine  (cytosol)
   Genes: WP_015023213.1 or WP_015023610.1

27. Uridine kinase  ATPUridine (URIK1), EC 2.7.1.48
   ATP + Uridine → ADP + H+ + UMP  (cytosol)
   Genes: WP_015026019.1

28. UMP kinase (UMPK), EC 2.7.4.4
   ATP + UMP ⇌ ADP + UDP  (cytosol)
   Genes: WP_015022796.1 or WP_015024669.1

29. Uridine kinase (GTP:Uridine) (URIK2), EC 2.7.1.48
   GTP + Uridine → GDP + H+ + UMP  (cytosol)
   Genes: WP_015026019.1

30. Xanthine phosphoribosyltransferase (XPPT), EC 2.4.2.8
   5-Phospho-alpha-D-ribose 1-diphosphate + Xanthine → Diphosphate + Xanthosine 5'-phosphate  (cytosol)

31. 5'-nucleotidase (XMP) (NTD10), EC 3.1.3.5
   H2O + Xanthosine 5'-phosphate → Phosphate + Xanthosine  (cytosol)
   Genes: WP_015023213.1

32. Xanthosine hydrolase (XTSNH), EC 3.2.2.1
   H2O + Xanthosine → D-Ribose + Xanthine  (cytosol)
   Genes: WP_015024522.1

33. Cytidylate kinase (CMP) (CYTK1), EC 2.7.4.25
   ATP + CMP ⇌ ADP + CDP  (cytosol)
   Genes: WP_015022796.1

34. Nucleoside-diphosphate kinase (ATP:CDP) (NDPK3), EC 2.7.4.6
   ATP + CDP ⇌ ADP + CTP  (cytosol)
   Genes: WP_015023176.1

35. Nucleoside-triphosphatase (CTP) (NTP5), EC 3.6.1.5
   CTP + H2O → CDP + H+ + Phosphate  (cytosol)
   Genes: WP_015023071.1

36. Pyruvate kinase(4) (PYK4), EC 2.7.1.40
   CDP + H+ + Phosphoenolpyruvate → CTP + Pyruvate  (cytosol)
   Genes: WP_015024447.1

37. Nucleoside triphosphate pyrophosphorylase (ctp) (NTPP4), EC 3.6.1.8
   CTP + H2O → CMP + H+ + Diphosphate  (cytosol)
   Genes: WP_015025438.1

38. Ribonucleoside-diphosphate reductase (CDP) (RNDR3), EC 1.17.4.1
   CDP + Reduced thioredoxin → DCDP + H2O + Oxidized thioredoxin  (cytosol)
   Genes: WP_015023308.1 or WP_015024751.1 or (WP_015024420.1 and WP_015024421.1)

39. Cytidylate kinase (dCMP) (CYTK2), EC 2.7.4.25
   ATP + DCMP ⇌ ADP + DCDP  (cytosol)
   Genes: WP_015022796.1

40. Nucleoside-diphosphate kinase (ATP:dCDP) (NDPK7), EC 2.7.4.6
   ATP + DCDP ⇌ ADP + DCTP  (cytosol)
   Genes: WP_015023176.1

41. Nucleoside triphosphate pyrophosphorylase (dctp) (NTPP3), EC 3.6.1.65
   DCTP + H2O → DCMP + H+ + Diphosphate  (cytosol)
   Genes: WP_015025438.1

42. 5'-nucleotidase (dCMP) (NTD3), EC 3.1.3.89
   DCMP + H2O → Deoxycytidine + Phosphate  (cytosol)
   Genes: WP_015023213.1

43. Deoxycytidine deaminase (DCYTD), EC 3.5.4.5
   Deoxycytidine + H+ + H2O → Deoxyuridine + Ammonium  (cytosol)
   Genes: WP_015024842.1

44. Deoxyuridine kinase (ATP:Deoxyuridine) (DURIK1), EC 2.7.1.21
   ATP + Deoxyuridine → ADP + DUMP + H+  (cytosol)
   Genes: WP_015024444.1

45. 5'-nucleotidase (dUMP) (NTD1), EC 3.1.3.89
   DUMP + H2O → Deoxyuridine + Phosphate  (cytosol)
   Genes: WP_015023213.1 or WP_015023610.1

46. Thymidylate synthase (TMDS), EC 2.1.1.45
   DUMP + 5,10-Methylenetetrahydrofolate → 7,8-Dihydrofolate + DTMP  (cytosol)
   Genes: WP_041758393.1

47. DTMP kinase (DTMPK), EC 2.7.4.9
   ATP + DTMP ⇌ ADP + DTDP  (cytosol)

48. Nucleoside-diphosphate kinase (ATP:dTDP) (NDPK4), EC 2.7.4.6
   ATP + DTDP ⇌ ADP + DTTP  (cytosol)
   Genes: WP_015023176.1

49. Nucleoside triphosphate pyrophosphorylase (dttp) (NTPP7), EC 3.6.1.19
   DTTP + H2O → DTMP + H+ + Diphosphate  (cytosol)
   Genes: WP_015025438.1

50. 5'-nucleotidase (dTMP) (NTD5), EC 3.1.3.89
   DTMP + H2O → Phosphate + Thymidine  (cytosol)
   Genes: WP_015023213.1 or WP_015023610.1

51. Thymidine kinase (ATP:thymidine) (TMDK1), EC 2.7.1.21
   ATP + Thymidine → ADP + DTMP + H+  (cytosol)
   Genes: WP_015024444.1

52. Uridylate kinase (dUMP) (URIDK2r), EC 2.7.4.9
   ATP + DUMP ⇌ ADP + DUDP  (cytosol)
   Genes: WP_015022796.1

53. Nucleoside-diphosphate kinase (ATP:dUDP) (NDPK6), EC 2.7.4.6
   ATP + DUDP ⇌ ADP + DUTP  (cytosol)
   Genes: WP_015023176.1

54. DUTP diphosphatase (DUTPDP), EC 3.6.1.23
   DUTP + H2O → DUMP + H+ + Diphosphate  (cytosol)
   Genes: WP_015024171.1 or WP_015025438.1

55. GTP amine hydrolysis (spontaneous) (GTPHs)
   GTP + H+ + H2O → Ammonium + XTP  (cytosol)
   Genes: none (spontaneous)

56. Nucleoside triphosphate pyrophosphorylase (xtp) (NTPP11), EC 3.6.1.66
   H2O + XTP → H+ + Diphosphate + Xanthosine 5'-phosphate  (cytosol)
   Genes: WP_015025632.1

57. Inosine hydrolase (INSH), EC 3.2.2.8
   H2O + Inosine → Hypoxanthine + D-Ribose  (cytosol)
   Genes: WP_015024522.1

58. Nucleoside-diphosphate kinase (ATP:GDP) (NDPK1), EC 2.7.4.6
   ATP + GDP ⇌ ADP + GTP  (cytosol)
   Genes: WP_015023176.1

59. Nucleoside-diphosphate kinase (ATP:UDP) (NDPK2), EC 2.7.4.6
   ATP + UDP ⇌ ADP + UTP  (cytosol)
   Genes: WP_015023176.1

60. Nucleoside triphosphate pyrophosphorylase (utp) (NTPP8), EC 3.6.1.8
   H2O + UTP → H+ + Diphosphate + UMP  (cytosol)
   Genes: WP_015025438.1

61. Nicotinate-nucleotide adenylyltransferase (NNATr), EC 2.7.7.18
   ATP + H+ + Nicotinate D-ribonucleotide ⇌ Deamino-NAD+ + Diphosphate  (cytosol)
   Genes: WP_015024148.1

62. 5'-nucleotidase (CMP) (NTD4), EC 3.1.3.91
   CMP + H2O → Cytidine + Phosphate  (cytosol)
   Genes: WP_015023213.1 or WP_015023826.1

63. Cytidine deaminase (CYTD), EC 3.5.4.5
   Cytidine + H+ + H2O → Ammonium + Uridine  (cytosol)
   Genes: WP_015024842.1

64. ATP:cytidine 5'-phosphotransferase (CYTDK1), EC 2.7.1.48
   ATP + Cytidine → ADP + CMP + H+  (cytosol)
   Genes: WP_015026019.1

65. Cytidine kinase (GTP) (CYTDK2), EC 2.7.1.48
   Cytidine + GTP → CMP + GDP + H+  (cytosol)
   Genes: WP_015026019.1

66. 5'-nucleotidase (AMP) (NTD7), EC 3.1.3.5
   AMP + H2O → Adenosine + Phosphate  (cytosol)
   Genes: WP_015023213.1 or WP_015023826.1

67. Adenosine kinase (ADNK1), EC 2.7.1.74
   Adenosine + ATP → ADP + AMP + H+  (cytosol)
   Genes: WP_015022996.1 or WP_015024453.1 or WP_015025329.1

68. Nucleoside-triphosphatase (GTP) (NTP3), EC 3.6.5.6
   GTP + H2O → GDP + H+ + Phosphate  (cytosol)
   Genes: WP_015023071.1

69. Nucleoside triphosphate pyrophosphorylase (gtp) (NTPP2), EC 3.6.1.8
   GTP + H2O → GMP + H+ + Diphosphate  (cytosol)
   Genes: WP_015025438.1

70. Nucleoside triphosphate pyrophosphorylase (atp) (NTPP6), EC 3.6.1.8
   ATP + H2O → AMP + H+ + Diphosphate  (cytosol)
   Genes: WP_015025438.1

71. Nucleoside triphosphate tripolyhydrolase (NTPTP2)
   GTP + H2O → Guanosine + Inorganic triphosphate  (cytosol)
   Genes: WP_015025505.1

72. Pyruvate kinase(2) (PYK2), EC 2.7.1.40
   H+ + Phosphoenolpyruvate + UDP → Pyruvate + UTP  (cytosol)
   Genes: WP_015024447.1

73. Pyruvate kinase(3) (PYK3), EC 2.7.1.40
   GDP + H+ + Phosphoenolpyruvate → GTP + Pyruvate  (cytosol)
   Genes: WP_015024447.1

74. Ribonucleoside-diphosphate reductase (ADP) (RNDR1), EC 1.17.4.1
   ADP + Reduced thioredoxin → DADP + H2O + Oxidized thioredoxin  (cytosol)
   Genes: WP_015023308.1 or WP_015024751.1 or (WP_015024420.1 and WP_015024421.1)

75. Deoxyadenylate kinase (DADK), EC 2.7.4.3
   ATP + DAMP ⇌ ADP + DADP  (cytosol)
   Genes: WP_015022996.1 or WP_015023278.1

76. Nucleoside-diphosphate kinase (ATP:dADP) (NDPK8), EC 2.7.4.6
   ATP + DADP ⇌ ADP + DATP  (cytosol)
   Genes: WP_015023176.1

77. DATP amine hydrolysis (spontaneous) (DATPHs)
   DATP + H+ + H2O → DITP + Ammonium  (cytosol)
   Genes: none (spontaneous)

78. Nucleoside triphosphate pyrophosphorylase (ditp) (NTPP10), EC 3.6.1.66
   DITP + H2O → DIMP + H+ + Diphosphate  (cytosol)
   Genes: WP_015025438.1 or WP_015025632.1

79. 5'-nucleotidase (dIMP) (NTD12)
   DIMP + H2O → Deoxyinosine + Phosphate  (cytosol)

80. Nucleoside triphosphate pyrophosphorylase (datp) (NTPP5), EC 3.6.1.19
   DATP + H2O → DAMP + H+ + Diphosphate  (cytosol)
   Genes: WP_015025438.1

81. 5'-nucleotidase (dAMP) (NTD6), EC 3.1.3.89
   DAMP + H2O → Deoxyadenosine + Phosphate  (cytosol)
   Genes: WP_015023213.1

82. Ribonucleoside-diphosphate reductase (GDP) (RNDR2), EC 1.17.4.1
   GDP + Reduced thioredoxin → DGDP + H2O + Oxidized thioredoxin  (cytosol)
   Genes: WP_015023308.1 or WP_015024751.1 or (WP_015024420.1 and WP_015024421.1)

83. Deoxyguanylate kinase (dGMP:ATP) (DGK1), EC 2.7.4.8
   ATP + DGMP ⇌ ADP + DGDP  (cytosol)
   Genes: WP_015024147.1

84. Nucleoside-diphosphate kinase (ATP:dGDP) (NDPK5), EC 2.7.4.6
   ATP + DGDP ⇌ ADP + DGTP  (cytosol)
   Genes: WP_015023176.1

85. Nucleoside triphosphate pyrophosphorylase (dgtp) (NTPP1), EC 3.6.1.19
   DGTP + H2O → DGMP + H+ + Diphosphate  (cytosol)
   Genes: WP_015025438.1

86. 5'-nucleotidase (dGMP) (NTD8), EC 3.1.3.89
   DGMP + H2O → Deoxyguanosine + Phosphate  (cytosol)
   Genes: WP_015023213.1

87. Nucleoside triphosphate tripolyhydrolase (NTPTP1), EC 3.1.5.1
   DGTP + H2O → Deoxyguanosine + Inorganic triphosphate  (cytosol)
   Genes: WP_015024424.1 or WP_015025505.1

88. Ribonucleoside-diphosphate reductase (UDP) (RNDR4), EC 1.17.4.1
   Reduced thioredoxin + UDP → DUDP + H2O + Oxidized thioredoxin  (cytosol)
   Genes: WP_015023308.1 or WP_015024751.1 or (WP_015024420.1 and WP_015024421.1)